A KEGG organism pathway
Organism: Flavobacterium nackdongense (Prokaryotes > Bacteria > Bacteroidota > Flavobacterium)
Derived from the reference map by orthology, which does not show that the pathway is active here.

Genes
  E1750_05605: peptidylprolyl isomerase [K03767; EC 5.2.1.8]
  E1750_06555: peptidylprolyl isomerase [K03767; EC 5.2.1.8]

Name of this pathway: Viral life cycle - HIV-1 - Flavobacterium nackdongense
KEGG pathway fnk03250
Class: Genetic Information Processing > Information processing in viruses
